Pathway: Ribosome biogenesis in eukaryotes - Ephemeroptericola cinctiostellae
KEGG pathway hyf03008
Organism: Ephemeroptericola cinctiostellae (Prokaryotes > Bacteria > Betaproteobacteria > Ephemeroptericola)
The steps and any description are KEGG's general ones. This genome's genes are matched to them by orthology.
Class: Genetic Information Processing > Translation

## Genes
* rnc (DTO96_102030): Ribonuclease 3 [K03685; EC 3.1.26.3]
* orn (DTO96_101747): Oligoribonuclease [K13288; EC 3.1.-.-]
